CTP biosynthesis via de novo pathway in Acerihabitans arboris

Class: Pyrimidine metabolism. Proteins placed by automatic annotation (unreviewed entries).

Sub-pathway: UDP from UMP (UMPK route)
Step 1 of 1: UMP kinase (EC 2.7.4.22). Genes: pyrH (GRH90_22735, A0A845SJX6)
  UMP + ATP = UDP + ADP [RHEA:24400]

Sub-pathway: CTP from UDP
Step 2 of 2: CTP synthase (glutamine hydrolyzing) (EC 6.3.4.2). Genes: GRH90_05570 (A0A845SHX7)
  UTP + L-glutamine + ATP + H2O = CTP + L-glutamate + ADP + phosphate + 2 H(+) [RHEA:26426]
Step 2 of 2: CTP synthase (glutamine hydrolyzing) (EC 6.3.4.2). Genes: pyrG (GRH90_00320, A0A845SDP2)
  UTP + L-glutamine + ATP + H2O = CTP + L-glutamate + ADP + phosphate + 2 H(+) [RHEA:26426]
  L-glutamine + H2O = L-glutamate + NH4(+) [RHEA:15889]
  UTP + NH4(+) + ATP = CTP + ADP + phosphate + 2 H(+) [RHEA:16597]
